Coenzyme metabolism > FMN/FAD biosynthesis > lumazine synthase (RibE)
Brassica rapa, MapMan bin assignment (PLAZA 5.0)

Identifier: 7.10.7
Parent bin: Coenzyme metabolism > FMN/FAD biosynthesis

Genes assigned to this bin (2):
- BraA04t18776Z
- BraA03t11671Z
